UDP-alpha-D-xylose biosynthesis in Chitinophaga agri

Class: Nucleotide-sugar biosynthesis. Proteins placed by automatic annotation (unreviewed entries).

Other members. Genes: GWR21_23025 (A0A6B9ZNY8)
